Type II secretion/Type IV pili in Thermacetogenium phaeum DSM 12270

Genome GCF_000305935.1 (Clostridia); 11 of 27 orthologous groups present.

- GspE, Type II secretion system/type IV pilus assembly ATPase GspE/PulE/PilB (COG2804): TPH_RS08310 (WP_015050750.1, 553 aa)
- GspF, Type II secretion system/type IV pilus membrane platform protein GspF/PulF/PilC (COG1459): TPH_RS08300 (WP_015050748.1, 407 aa)
- GspL, Type II secretion system/type IV pilus alignment protein GspL/PulL/PilM (COG4972): TPH_RS08270 (WP_015050742.1, 367 aa)
- GspM, Type II secretion system/type IV pilus alignment protein GspM/PulM/PilN (COG3166): TPH_RS08265 (WP_015050741.1, 207 aa)
- GspO, Type II secretion system/type IV prepilin peptidase GspO/PulO/PilD (COG1989): TPH_RS08255 (WP_015050739.1, 251 aa)
- GspO, Type II secretion system/type IV prepilin peptidase GspO/PulO/PilD (COG2165): TPH_RS08250 (WP_015050738.1, 163 aa)
- PilO, Type II secretion system/type IV pilus alignment protein PilO (COG3167): TPH_RS08260 (WP_015050740.1, 270 aa)
- PilE, Type IV pilus minor pilin/pseudopilin PilE (COG4968): TPH_RS08295 (WP_015050747.1, 143 aa)
- PilT, Type IV pilus retraction ATPase PilT/PilU (COG2805): TPH_RS08305 (WP_015050749.1, 367 aa), TPH_RS08315 (WP_015050751.1, 343 aa)
- PilV, Type IV pilus minor pilin/pseudopilin PilV (COG4967): TPH_RS08285 (WP_015050745.1, 185 aa)
- PilW, Type IV pilus minor pilin/pseudopilin PilW (COG4966): TPH_RS08280 (WP_015050744.1, 167 aa)
Not found in this genome: EpsS (COG6003), FimT (COG4970), GspC (COG3031), GspD (COG1450), GspN (COG6001), GspS (COG6002), ComE (COG4796), PulJ (COG4795), FimV (COG3170), PilA (COG4969), PilF (COG3063), PilJ (COG6004), PilX (COG4726), PilY1 (COG3419), PilX2 (COG6006), PilY2 (COG6005)
